Integrated stress response (ISR) signaling pathway - Moraxella ovis
KEGG pathway moi04156
Organism: Moraxella ovis (Prokaryotes > Bacteria > other Gammaproteobacteria > Moraxella)
Derived from the reference map by orthology, which does not show that the pathway is active here.
Class: Cellular Processes > Cell growth and death

Genes:
MOVS_00900: heat shock protein 90 [K04079]
MOVS_00650: tRNA-Met [K14230]
MOVS_06920: tRNA-Met [K14230]
MOVS_09660: tRNA-Met [K14230]
dnaK (MOVS_10405): molecular chaperone DnaK [K04043]
groEL (MOVS_08135): molecular chaperone GroEL [K04077; EC 5.6.1.7]
